Organism: Methylomonas methanica MC09. Proteins placed by automatic annotation (unreviewed entries).

Sub-pathway: CMP-3-deoxy-D-manno-octulosonate from 3-deoxy-D-manno-octulosonate and CTP
Step 1 of 1: 3-deoxy-manno-octulosonate cytidylyltransferase (EC 2.7.7.38). Genes: kdsB (Metme_2666, F9ZYE7)
  3-deoxy-alpha-D-manno-oct-2-ulosonate + CTP = CMP-3-deoxy-beta-D-manno-octulosonate + diphosphate [RHEA:23448]

Pathway: CMP-3-deoxy-D-manno-octulosonate biosynthesis (nucleotide-sugar biosynthesis) in Methylomonas methanica MC09.
